Organism: Malus domestica
Source: MapMan bin assignment (PLAZA 5.0)

Genes assigned to this bin (2):
- MD01G1108400
- MD07G1174600

MapMan bin: RNA processing > RNA surveillance > mRNA deadenylation-dependent decay > mRNA decapping complex > hydrolase component DCP2
Identifier: 16.4.2.2.2
Parent bin: RNA processing > RNA surveillance > mRNA deadenylation-dependent decay > mRNA decapping complex
